L-phenylalanine degradation in Sugiyamaella lignohabitans

Class: Amino-acid degradation. Proteins placed by automatic annotation (unreviewed entries).

Sub-pathway: acetoacetate and fumarate from L-phenylalanine
Step 6 of 6: fumarylacetoacetase (EC 3.7.1.2). Genes: AWJ20_2764 (A0A167FD32)
  4-fumarylacetoacetate + H2O = acetoacetate + fumarate + H(+) [RHEA:10244]

Not placed at a step:
Other members. Genes: AWJ20_4026 (A0A167C507), AWJ20_1597 (A0A167DUP1), AWJ20_2760 (A0A167FD12)
